Organism: Homo sapiens

Components:
- PON3 (Serum paraoxonase/lactonase 3, UniProt Q15166)
- CLEC2B (C-type lectin domain family 2 member B, UniProt Q92478)

hu.MAP: huMAP3_15003.1
Evidence: machine learning method evidence used in automatic assertion (ECO:0008004)

Complex: Predicted complex CLEC2B-PON3
Complex Portal accession: CPX-22247